L-valine degradation in Bipolaris zeicola 26-R-13

Class: Amino-acid degradation. Proteins placed by automatic annotation (unreviewed entries).

Member: 3-hydroxyisobutyrate dehydrogenase (EC 1.1.1.31). Genes: COCCADRAFT_35760 (W6YSW6)
  3-hydroxy-2-methylpropanoate + NAD(+) = 2-methyl-3-oxopropanoate + NADH + H(+) [RHEA:17681]
